Tryptophan metabolism - Mycolicibacterium tokaiense
KEGG pathway mty00380
Organism: Mycolicibacterium tokaiense (Prokaryotes > Bacteria > Actinomycetota > Mycolicibacterium)
Projected from a reference pathway through KEGG orthologs, so not all of it need apply to this organism.
Class: Metabolism > Amino acid metabolism

Reactions:
2-Amino-3-carboxymuconate semialdehyde => 2-Aminomuconate semialdehyde. 2-Amino-3-carboxymuconate semialdehyde <=> 2-Aminomuconate semialdehyde + CO2 (R04323, EC 4.1.1.45). Catalysed by aminocarboxymuconate-semialdehyde decarboxylase: MTOK_02140, MTOK_02170, MTOK_02590, MTOK_23910.
3-Hydroxyanthranilate => Cinnavalininate. 2 3-Hydroxyanthranilate + 4 Oxygen <=> Cinnavalininate + 2 Superoxide + 2 Hydrogen peroxide + 2 H+ (R02670, EC 1.11.1.21, 1.11.1.6). Catalysed by catalase: katA (MTOK_19780); catalase-peroxidase: katG2 (MTOK_47570).
Indolepyruvate => Indole-3-acetaldehyde. Indolepyruvate <=> Indole-3-acetaldehyde + CO2 (R01974, EC 4.1.1.74). Catalysed by indolepyruvate decarboxylase: pdc1 (MTOK_57060).
Indole-3-acetaldehyde => Indole-3-acetate. Indole-3-acetaldehyde + NAD+ + H2O <=> Indole-3-acetate + NADH + H+ (R02678, EC 1.2.1.3). Catalysed by aldehyde dehydrogenase (NAD+): MTOK_10460, MTOK_11470, MTOK_23600, MTOK_48680.
(Indol-3-yl)acetamide => Indole-3-acetate. (Indol-3-yl)acetamide + H2O <=> Indole-3-acetate + Ammonia (R03096, EC 3.5.1.4). Catalysed by amidase: amiB2 (MTOK_02520), MTOK_13890, MTOK_37230, amiC (MTOK_40260), MTOK_47760.
3-Indoleacetonitrile => Indole-3-acetate. 3-Indoleacetonitrile + 2 H2O <=> Indole-3-acetate + Ammonia (R03093, EC 3.5.5.1). Catalysed by nitrilase: MTOK_06500, MTOK_36460.
3-Indoleacetonitrile => (Indol-3-yl)acetamide. (Indol-3-yl)acetamide <=> 3-Indoleacetonitrile + H2O (R04020, EC 4.2.1.84). Catalysed by nitrile hydratase subunit alpha: nthA (MTOK_08560); nitrile hydratase subunit beta: nthB (MTOK_08570).
3-Hydroxykynurenamine => 4,8-Dihydroxyquinoline. 3-Hydroxykynurenamine + Oxygen <=> 4,8-Dihydroxyquinoline + Ammonia + Hydrogen peroxide (R04907, EC 1.4.3.4). Catalysed by monoamine oxidase: MTOK_19220, aofH_2 (MTOK_37160), aofH_3 (MTOK_59370).
2-Oxoadipate => Glutaryl-CoA. 2-Oxoadipate + CoA + NAD+ <=> Glutaryl-CoA + CO2 + NADH + H+ (R01933, EC 1.2.1.-). Catalysed by dihydrolipoyl dehydrogenase: lpdA (MTOK_29230); 2-oxoglutarate dehydrogenase E2 component (dihydrolipoamide succinyltransferase): MTOK_57630.
Glutaryl-CoA => Crotonoyl-CoA. Glutaryl-CoA + Electron-transferring flavoprotein <=> Crotonoyl-CoA + Reduced electron-transferring flavoprotein + CO2 (R02488, EC 1.3.8.6). Catalysed by glutaryl-CoA dehydrogenase: MTOK_27220.
Crotonoyl-CoA => (S)-3-Hydroxybutanoyl-CoA. (S)-3-Hydroxybutanoyl-CoA <=> Crotonoyl-CoA + H2O (R03026, EC 4.2.1.17). Catalysed by enoyl-CoA hydratase: echA8 (MTOK_05510), echA17 (MTOK_38900), MTOK_44580, echA14 (MTOK_60920); 3-hydroxyacyl-CoA dehydrogenase / enoyl-CoA hydratase / 3-hydroxybutyryl-CoA epimerase: MTOK_25670.
(S)-3-Hydroxybutanoyl-CoA => Acetoacetyl-CoA. (S)-3-Hydroxybutanoyl-CoA + NAD+ <=> Acetoacetyl-CoA + NADH + H+ (R01975, EC 1.1.1.35). Catalysed by 3-hydroxyacyl-CoA dehydrogenase / enoyl-CoA hydratase / 3-hydroxybutyryl-CoA epimerase: MTOK_25670.
Acetoacetyl-CoA => Acetyl-CoA. 2 Acetyl-CoA <=> CoA + Acetoacetyl-CoA (R00238, EC 2.3.1.9). Catalysed by acetyl-CoA C-acetyltransferase: MTOK_01090, MTOK_02320, MTOK_05470, MTOK_10260, MTOK_23030, MTOK_25660, MTOK_27880, MTOK_48670, MTOK_50130, MTOK_52500.
5-Hydroxykynurenamine => 4,6-Dihydroxyquinoline. 5-Hydroxykynurenamine + H2O + Oxygen <=> 4,6-Dihydroxyquinoline + Ammonia + Hydrogen peroxide + H2O (R04908, EC 1.4.3.4). Catalysed by monoamine oxidase: MTOK_19220, aofH_2, aofH_3.
Serotonin => 5-Hydroxyindoleacetaldehyde. Serotonin + H2O + Oxygen <=> 5-Hydroxyindoleacetaldehyde + Ammonia + Hydrogen peroxide (R02908, EC 1.4.3.4). Catalysed by monoamine oxidase: MTOK_19220, aofH_2, aofH_3.
5-Hydroxyindoleacetaldehyde => 5-Hydroxyindoleacetate. 5-Hydroxyindoleacetaldehyde + NAD+ + H2O <=> 5-Hydroxyindoleacetate + H+ + NADH (R04903, EC 1.2.1.3). Catalysed by aldehyde dehydrogenase (NAD+): MTOK_10460, MTOK_11470, MTOK_23600, MTOK_48680.
Tryptamine => Indole-3-acetaldehyde. Tryptamine + H2O + Oxygen <=> Indole-3-acetaldehyde + Ammonia + Hydrogen peroxide (R02173, EC 1.4.3.4). Catalysed by monoamine oxidase: MTOK_19220, aofH_2, aofH_3.
